DNA replication in Oceanobacillus halophilus

Class: Genetic information processing. Proteins placed by automatic annotation (unreviewed entries).

Member: ribonucleoside-diphosphate reductase (EC 1.17.4.1). Genes: D8M06_12200 (A0A495A0L7), D8M06_12205 (A0A495A0Q7)
  a 2'-deoxyribonucleoside 5'-diphosphate + [thioredoxin]-disulfide + H2O = a ribonucleoside 5'-diphosphate + [thioredoxin]-dithiol [RHEA:23252]
